Organism: Mycobacterium decipiens. Proteins placed by automatic annotation (unreviewed entries).

Sub-pathway: NH(3) and pyruvate from L-alanine
Step 1 of 1: alanine dehydrogenase (EC 1.4.1.1). Genes: B8W66_04650 (A0A1X2LYH1)
  L-alanine + NAD(+) + H2O = pyruvate + NH4(+) + NADH + H(+) [RHEA:18405]

Pathway: L-alanine degradation via dehydrogenase pathway (amino-acid degradation) in Mycobacterium decipiens.
